aerobic respiration I (cytochrome c)

Organism: Zea mays Oh7B
Source: MaizeGDB_E2P2_Oh7B E2P2 pathway table (computationally predicted pathway/genome database)

Steps:
1. 5 H+ [in] + NADH [in] + a ubiquinone <=> 4 H+ [out] + NAD+ [in] + a ubiquinol (EC 7.1.1.2; NADH-DEHYDROG-A-RXN; location: inner membrane (sensu Gram-negative Bacteria))
   no enzyme is linked to this step in the database
2. a ubiquinol + 2 oxidized c-type cytochrome [out] => 2 H+ [out] + a ubiquinone + 2 reduced c-type cytochrome [out] (EC 7.1.1.8; 1.10.2.2-RXN)
   no enzyme is linked to this step in the database
3. dioxygen [in] + 8 H+ [in] + 4 reduced c-type cytochrome [out] => 4 H+ [out] + 2 H2O [in] + 4 oxidized c-type cytochrome [out] (EC 7.1.1.9; CYTOCHROME-C-OXIDASE-RXN)
   enzyme: cytochrome-c oxidase, encoded by Zm00038ab000030, Zm00038ab003120, Zm00038ab003750, Zm00038ab003760, Zm00038ab005790, Zm00038ab010700, Zm00038ab011110, Zm00038ab012750, Zm00038ab013580, Zm00038ab015700, Zm00038ab019810, Zm00038ab020320, Zm00038ab021060, Zm00038ab022970, Zm00038ab024300, Zm00038ab024310, Zm00038ab024750, Zm00038ab025360, Zm00038ab025940, Zm00038ab029640, Zm00038ab031690, Zm00038ab033620, Zm00038ab034370, Zm00038ab036510, Zm00038ab037050, Zm00038ab038560, Zm00038ab041150, Zm00038ab042510, Zm00038ab052500, Zm00038ab054410, Zm00038ab056500, Zm00038ab058360, Zm00038ab060940, Zm00038ab063000, Zm00038ab066450, Zm00038ab066490, Zm00038ab067070, Zm00038ab067460, Zm00038ab068100, Zm00038ab073150, Zm00038ab077070, Zm00038ab077540, Zm00038ab078700, Zm00038ab079420, Zm00038ab079450, Zm00038ab079720, Zm00038ab085280, Zm00038ab085520, Zm00038ab085550, Zm00038ab085590, Zm00038ab086660, Zm00038ab088200, Zm00038ab097090, Zm00038ab098560, Zm00038ab099600, Zm00038ab105160, Zm00038ab112340, Zm00038ab113190, Zm00038ab116670, Zm00038ab116960, Zm00038ab119040, Zm00038ab119520, Zm00038ab120130, Zm00038ab127150, Zm00038ab127830, Zm00038ab129820, Zm00038ab133070, Zm00038ab136480, Zm00038ab137550, Zm00038ab137760, Zm00038ab138680, Zm00038ab141060, Zm00038ab142050, Zm00038ab143140, Zm00038ab143280, Zm00038ab143600, Zm00038ab146430, Zm00038ab148310, Zm00038ab148320, Zm00038ab148550, Zm00038ab151220, Zm00038ab152280, Zm00038ab152370, Zm00038ab152600, Zm00038ab156950, Zm00038ab157940, Zm00038ab160890, Zm00038ab162930, Zm00038ab164000, Zm00038ab164050, Zm00038ab165120, Zm00038ab165750, Zm00038ab165840, Zm00038ab168150, Zm00038ab171940, Zm00038ab172600, Zm00038ab172680, Zm00038ab175750, Zm00038ab180140, Zm00038ab186100, Zm00038ab190730, Zm00038ab191270, Zm00038ab191280, Zm00038ab191300, Zm00038ab193460, Zm00038ab196580, Zm00038ab198740, Zm00038ab198940, Zm00038ab201190, Zm00038ab202090, Zm00038ab202670, Zm00038ab205400, Zm00038ab205980, Zm00038ab206460, Zm00038ab208960, Zm00038ab210800, Zm00038ab214040, Zm00038ab214580, Zm00038ab215300, Zm00038ab216660, Zm00038ab217260, Zm00038ab220560, Zm00038ab225090, Zm00038ab225970, Zm00038ab227620, Zm00038ab229510, Zm00038ab230520, Zm00038ab231070, Zm00038ab231640, Zm00038ab231800, Zm00038ab235260, Zm00038ab235420, Zm00038ab237390, Zm00038ab240260, Zm00038ab245570, Zm00038ab245830, Zm00038ab247580, Zm00038ab248370, Zm00038ab248540, Zm00038ab248690, Zm00038ab252350, Zm00038ab254670, Zm00038ab255540, Zm00038ab256420, Zm00038ab258180, Zm00038ab258560, Zm00038ab259430, Zm00038ab264080, Zm00038ab264620, Zm00038ab265410, Zm00038ab265970, Zm00038ab270960, Zm00038ab272940, Zm00038ab274730, Zm00038ab274850, Zm00038ab275220, Zm00038ab278510, Zm00038ab282610, Zm00038ab283280, Zm00038ab283300, Zm00038ab284270, Zm00038ab284340, Zm00038ab284550, Zm00038ab285830, Zm00038ab286370, Zm00038ab286720, Zm00038ab288010, Zm00038ab290300, Zm00038ab291360, Zm00038ab291820, Zm00038ab294550, Zm00038ab294930, Zm00038ab300250, Zm00038ab300680, Zm00038ab303220, Zm00038ab303380, Zm00038ab304280, Zm00038ab304410, Zm00038ab305270, Zm00038ab307250, Zm00038ab309180, Zm00038ab310720, Zm00038ab312180, Zm00038ab312380, Zm00038ab312850, Zm00038ab312860, Zm00038ab313590, Zm00038ab316790, Zm00038ab317010, Zm00038ab319920, Zm00038ab320090, Zm00038ab323480, Zm00038ab323790, Zm00038ab324760, Zm00038ab328270, Zm00038ab333670, Zm00038ab335200, Zm00038ab335210, Zm00038ab335840, Zm00038ab336290, Zm00038ab337410, Zm00038ab337520, Zm00038ab337900, Zm00038ab340960, Zm00038ab341090, Zm00038ab344650, Zm00038ab347300, Zm00038ab352650, Zm00038ab353310, Zm00038ab356400, Zm00038ab356410, Zm00038ab366470, Zm00038ab367330, Zm00038ab367690, Zm00038ab371740, Zm00038ab378930, Zm00038ab380210, Zm00038ab381360, Zm00038ab382480, Zm00038ab383210, Zm00038ab386550, Zm00038ab388070, Zm00038ab388220, Zm00038ab388740, Zm00038ab390360, Zm00038ab390370, Zm00038ab393170, Zm00038ab394690, Zm00038ab400600, Zm00038ab401010, Zm00038ab403230, Zm00038ab404390, Zm00038ab404790, Zm00038ab404960, Zm00038ab407060, Zm00038ab412500, Zm00038ab413270, Zm00038ab415960, Zm00038ab418220, Zm00038ab419140, Zm00038ab420300, Zm00038ab423490, Zm00038ab428420, Zm00038ab431150, Zm00038ab432790, Zm00038ab433440, Zm00038ab433490, Zm00038ab433670, Zm00038ab433680, Zm00038ab435120, Zm00038ab435340, Zm00038ab435780, Zm00038ab437410, Zm00038ab441550, Zm00038ab441960, Zm00038ab442950, Zm00038ab443770, Zm00038ab443980, Zm00038ab444790, Zm00038ab446470, Zm00038ab446520, Zm00038ab446690, Zm00038ab448270, Zm00038ab449260, Zm00038ab449760, Zm00038ab450040, Zm00038ab450050, Zm00038ab450070, Zm00038ab450080, Zm00038ab450820, Zm00038ab451230, Zm00038ab451640
4. a ubiquinone + succinate [in] => a ubiquinol + fumarate [in] (EC 1.3.5.1; SUCCINATE-DEHYDROGENASE-UBIQUINONE-RXN; location: inner membrane (sensu Gram-negative Bacteria))
   enzyme: succinate dehydrogenase, encoded by Zm00038ab006950, Zm00038ab018810, Zm00038ab046290, Zm00038ab051120, Zm00038ab051130, Zm00038ab100980, Zm00038ab120480, Zm00038ab156820, Zm00038ab176130, Zm00038ab178010, Zm00038ab225310, Zm00038ab266520, Zm00038ab297610, Zm00038ab300410, Zm00038ab306380, Zm00038ab307350, Zm00038ab312910, Zm00038ab323050, Zm00038ab345620, Zm00038ab366490, Zm00038ab377230, Zm00038ab390930, Zm00038ab432840

Genes (295): Zm00038ab000030, Zm00038ab003120, Zm00038ab003750, Zm00038ab003760, Zm00038ab005790, Zm00038ab010700, Zm00038ab011110, Zm00038ab012750, Zm00038ab013580, Zm00038ab015700, Zm00038ab019810, Zm00038ab020320, Zm00038ab021060, Zm00038ab022970, Zm00038ab024300, Zm00038ab024310, Zm00038ab024750, Zm00038ab025360, Zm00038ab025940, Zm00038ab029640, Zm00038ab031690, Zm00038ab033620, Zm00038ab034370, Zm00038ab036510, Zm00038ab037050, Zm00038ab038560, Zm00038ab041150, Zm00038ab042510, Zm00038ab052500, Zm00038ab054410, Zm00038ab056500, Zm00038ab058360, Zm00038ab060940, Zm00038ab063000, Zm00038ab066450, Zm00038ab066490, Zm00038ab067070, Zm00038ab067460, Zm00038ab068100, Zm00038ab073150, Zm00038ab077070, Zm00038ab077540, Zm00038ab078700, Zm00038ab079420, Zm00038ab079450, Zm00038ab079720, Zm00038ab085280, Zm00038ab085520, Zm00038ab085550, Zm00038ab085590, Zm00038ab086660, Zm00038ab088200, Zm00038ab097090, Zm00038ab098560, Zm00038ab099600, Zm00038ab105160, Zm00038ab112340, Zm00038ab113190, Zm00038ab116670, Zm00038ab116960, Zm00038ab119040, Zm00038ab119520, Zm00038ab120130, Zm00038ab127150, Zm00038ab127830, Zm00038ab129820, Zm00038ab133070, Zm00038ab136480, Zm00038ab137550, Zm00038ab137760, Zm00038ab138680, Zm00038ab141060, Zm00038ab142050, Zm00038ab143140, Zm00038ab143280, Zm00038ab143600, Zm00038ab146430, Zm00038ab148310, Zm00038ab148320, Zm00038ab148550, Zm00038ab151220, Zm00038ab152280, Zm00038ab152370, Zm00038ab152600, Zm00038ab156950, Zm00038ab157940, Zm00038ab160890, Zm00038ab162930, Zm00038ab164000, Zm00038ab164050, Zm00038ab165120, Zm00038ab165750, Zm00038ab165840, Zm00038ab168150, Zm00038ab171940, Zm00038ab172600, Zm00038ab172680, Zm00038ab175750, Zm00038ab180140, Zm00038ab186100, Zm00038ab190730, Zm00038ab191270, Zm00038ab191280, Zm00038ab191300, Zm00038ab193460, Zm00038ab196580, Zm00038ab198740, Zm00038ab198940, Zm00038ab201190, Zm00038ab202090, Zm00038ab202670, Zm00038ab205400, Zm00038ab205980, Zm00038ab206460, Zm00038ab208960, Zm00038ab210800, Zm00038ab214040, Zm00038ab214580, Zm00038ab215300, Zm00038ab216660, Zm00038ab217260, Zm00038ab220560, Zm00038ab225090, Zm00038ab225970, Zm00038ab227620, Zm00038ab229510, Zm00038ab230520, Zm00038ab231070, Zm00038ab231640, Zm00038ab231800, Zm00038ab235260, Zm00038ab235420, Zm00038ab237390, Zm00038ab240260, Zm00038ab245570, Zm00038ab245830, Zm00038ab247580, Zm00038ab248370, Zm00038ab248540, Zm00038ab248690, Zm00038ab252350, Zm00038ab254670, Zm00038ab255540, Zm00038ab256420, Zm00038ab258180, Zm00038ab258560, Zm00038ab259430, Zm00038ab264080, Zm00038ab264620, Zm00038ab265410, Zm00038ab265970, Zm00038ab270960, Zm00038ab272940, Zm00038ab274730, Zm00038ab274850, Zm00038ab275220, Zm00038ab278510, Zm00038ab282610, Zm00038ab283280, Zm00038ab283300, Zm00038ab284270, Zm00038ab284340, Zm00038ab284550, Zm00038ab285830, Zm00038ab286370, Zm00038ab286720, Zm00038ab288010, Zm00038ab290300, Zm00038ab291360, Zm00038ab291820, Zm00038ab294550, Zm00038ab294930, Zm00038ab300250, Zm00038ab300680, Zm00038ab303220, Zm00038ab303380, Zm00038ab304280, Zm00038ab304410, Zm00038ab305270, Zm00038ab307250, Zm00038ab309180, Zm00038ab310720, Zm00038ab312180, Zm00038ab312380, Zm00038ab312850, Zm00038ab312860, Zm00038ab313590, Zm00038ab316790, Zm00038ab317010, Zm00038ab319920, Zm00038ab320090, Zm00038ab323480, Zm00038ab323790, Zm00038ab324760, Zm00038ab328270, Zm00038ab333670, Zm00038ab335200, Zm00038ab335210, Zm00038ab335840, Zm00038ab336290, Zm00038ab337410, Zm00038ab337520, Zm00038ab337900, Zm00038ab340960, Zm00038ab341090, Zm00038ab344650, Zm00038ab347300, Zm00038ab352650, Zm00038ab353310, Zm00038ab356400, Zm00038ab356410, Zm00038ab366470, Zm00038ab367330, Zm00038ab367690, Zm00038ab371740, Zm00038ab378930, Zm00038ab380210, Zm00038ab381360, Zm00038ab382480, Zm00038ab383210, Zm00038ab386550, Zm00038ab388070, Zm00038ab388220, Zm00038ab388740, Zm00038ab390360, Zm00038ab390370, Zm00038ab393170, Zm00038ab394690, Zm00038ab400600, Zm00038ab401010, Zm00038ab403230, Zm00038ab404390, Zm00038ab404790, Zm00038ab404960, Zm00038ab407060, Zm00038ab412500, Zm00038ab413270, Zm00038ab415960, Zm00038ab418220, Zm00038ab419140, Zm00038ab420300, Zm00038ab423490, Zm00038ab428420, Zm00038ab431150, Zm00038ab432790, Zm00038ab433440, Zm00038ab433490, Zm00038ab433670, Zm00038ab433680, Zm00038ab435120, Zm00038ab435340, Zm00038ab435780, Zm00038ab437410, Zm00038ab441550, Zm00038ab441960, Zm00038ab442950, Zm00038ab443770, Zm00038ab443980, Zm00038ab444790, Zm00038ab446470, Zm00038ab446520, Zm00038ab446690, Zm00038ab448270, Zm00038ab449260, Zm00038ab449760, Zm00038ab450040, Zm00038ab450050, Zm00038ab450070, Zm00038ab450080, Zm00038ab450820, Zm00038ab451230, Zm00038ab451640, Zm00038ab006950, Zm00038ab018810, Zm00038ab046290, Zm00038ab051120, Zm00038ab051130, Zm00038ab100980, Zm00038ab120480, Zm00038ab156820, Zm00038ab176130, Zm00038ab178010, Zm00038ab225310, Zm00038ab266520, Zm00038ab297610, Zm00038ab300410, Zm00038ab306380, Zm00038ab307350, Zm00038ab312910, Zm00038ab323050, Zm00038ab345620, Zm00038ab366490, Zm00038ab377230, Zm00038ab390930, Zm00038ab432840

Identifier: PWY-3781
Pathway class: Aerobic Respiration; Electron Transfer Chains
Evidence in the reference record: computational

Summary (from the reference record of this pathway):
NADH and FADH2 are formed in the glycolytic and TCA cycles. Each of these energy-rich molecules has a pair of electrons with high transfer potential. The free energy liberated during transfer of those electrons can be used for synthesizing ATP. This electron transfer is performed by a series of four large electron carriers complexes also known as complex I-IV (electron transport chain or respiratory chain), present in the inner mitochondrial membrane. These complexes facilitate the passage of electrons from lower to higher redox potentials. Of those complexes, complex I and II are involved in the oxidation of NADH and FADH2. The flow of electrons resulting from this oxidation causes protons to be pumped from the matrix side to the intermembrane space. This flow generates a proton-motive force composed of a pH gradient and a membrane potential. Those protons flow back into the matrix through various routes. Particularly, protons flow back through the ATP-synthesizing complex embedded in the mitochondrial membrane leading to the synthesis of ATP. Aerobic respiration combines the transport of electrons resulting from the oxidation of NADH and FADH2, paralleled with the creation of a proton gradient and accompanying membrane potential, leading to the synthesis of ATP.
